# Ribosome - Hypericibacter terrae
KEGG pathway htq03010
Organism: Hypericibacter terrae (Prokaryotes > Bacteria > Alphaproteobacteria > Hypericibacter)
The steps and any description are KEGG's general ones. This genome's genes are matched to them by orthology.
Class: Genetic Information Processing > Translation

Genes:
* FRZ44_01770: 30S ribosomal protein S1 [K02945]
* rpsB (FRZ44_24490): 30S ribosomal protein S2 [K02967]
* rpsC (FRZ44_29350): 30S ribosomal protein S3 [K02982]
* rpsD (FRZ44_37200): 30S ribosomal protein S4 [K02986]
* rpsE (FRZ44_29240): 30S ribosomal protein S5 [K02988]
* FRZ44_15740: hypothetical protein [K02990]
* rpsG (FRZ44_29450): 30S ribosomal protein S7 [K02992]
* rpsH (FRZ44_29270): 30S ribosomal protein S8 [K02994]
* rpsI (FRZ44_21120): 30S ribosomal protein S9 [K02996]
* rpsJ (FRZ44_29420): 30S ribosomal protein S10 [K02946]
* rpsK (FRZ44_29180): 30S ribosomal protein S11 [K02948]
* rpsL (FRZ44_29460): 30S ribosomal protein S12 [K02950]
* rpsM (FRZ44_29190): 30S ribosomal protein S13 [K02952]
* rpsN (FRZ44_29280): 30S ribosomal protein S14 [K02954]
* rpsO (FRZ44_53720): 30S ribosomal protein S15 [K02956]
* rpsP (FRZ44_49120): 30S ribosomal protein S16 [K02959]
* rpsQ (FRZ44_29320): 30S ribosomal protein S17 [K02961]
* rpsR (FRZ44_15730): 30S ribosomal protein S18 [K02963]
* rpsS (FRZ44_29370): 30S ribosomal protein S19 [K02965]
* rpsT (FRZ44_54000): 30S ribosomal protein S20 [K02968]
* rpsU (FRZ44_41730): 30S ribosomal protein S21 [K02970]
* rplA (FRZ44_29510): 50S ribosomal protein L1 [K02863]
* rplB (FRZ44_29380): 50S ribosomal protein L2 [K02886]
* rplC (FRZ44_29410): 50S ribosomal protein L3 [K02906]
* rplD (FRZ44_29400): 50S ribosomal protein L4 [K02926]
* rplE (FRZ44_29290): 50S ribosomal protein L5 [K02931]
* rplF (FRZ44_29260): 50S ribosomal protein L6 [K02933]
* rplL (FRZ44_29490): 50S ribosomal protein L7/L12 [K02935]
* rplI (FRZ44_15720): 50S ribosomal protein L9 [K02939]
* rplJ (FRZ44_29500): 50S ribosomal protein L10 [K02864]
* rplK (FRZ44_29520): 50S ribosomal protein L11 [K02867]
* rplM (FRZ44_21110): 50S ribosomal protein L13 [K02871]
* rplN (FRZ44_29310): 50S ribosomal protein L14 [K02874]
* rplO (FRZ44_29220): 50S ribosomal protein L15 [K02876]
* rplP (FRZ44_29340): 50S ribosomal protein L16 [K02878]
* rplQ (FRZ44_29160): 50S ribosomal protein L17 [K02879]
* rplR (FRZ44_29250): 50S ribosomal protein L18 [K02881]
* FRZ44_49090: hypothetical protein [K02884]
* rplT (FRZ44_02120): 50S ribosomal protein L20 [K02887]
* FRZ44_48180: hypothetical protein [K02888]
* rplV (FRZ44_29360): 50S ribosomal protein L22 [K02890]
* rplW (FRZ44_29390): 50S ribosomal protein L23 [K02892]
* rplX (FRZ44_29300): 50S ribosomal protein L24 [K02895]
* FRZ44_09520: hypothetical protein [K02897]
* rpmA (FRZ44_48190): 50S ribosomal protein L27 [K02899]
* rpmB (FRZ44_45120): 50S ribosomal protein L28 [K02902]
* rpmC (FRZ44_29330): 50S ribosomal protein L29 [K02904]
* rpmD (FRZ44_29230): 50S ribosomal protein L30 [K02907]
* rpmE (FRZ44_41480): 50S ribosomal protein L31 [K02909]
* rpmF (FRZ44_20730): 50S ribosomal protein L32 [K02911]
* rpmG (FRZ44_16370): 50S ribosomal protein L33 [K02913]
* rpmH (FRZ44_05220): 50S ribosomal protein L34 [K02914]
* rpmI (FRZ44_02110): 50S ribosomal protein L35 [K02916]
* rpmJ (FRZ44_42160): 50S ribosomal protein L36 [K02919]
* FRZ44_r00030: 16S ribosomal RNA [K01977]
* FRZ44_r00050: 23S ribosomal RNA [K01980]
* FRZ44_r00020: 23S ribosomal RNA [K01980]
* FRZ44_r00010: 5S ribosomal RNA [K01985]
